Organism: Pelecanus crispus. Proteins placed by automatic annotation (unreviewed entries).

Other members. Genes: N334_11367 (A0A091SDM2), N334_06399 (A0A091SRW4), N334_06038 (A0A091TIZ4)

Pathway: glycogen metabolism (glycan biosynthesis) in Pelecanus crispus.
